Pathway: Acarbose and validamycin biosynthesis - Mycolicibacterium duvalii
KEGG pathway mdu00525
Organism: Mycolicibacterium duvalii (Prokaryotes > Bacteria > Actinomycetota > Mycolicibacterium)
Derived from the reference map by orthology, which does not show that the pathway is active here.
Only part of this genome's gene assignments is listed here.
Class: Metabolism > Biosynthesis of other secondary metabolites

Reactions:
  dTDP-glucose => dTDP-4-oxo-6-deoxy-D-glucose. dTDP-glucose <=> dTDP-4-oxo-6-deoxy-D-glucose + H2O (R06513, EC 4.2.1.46). Catalysed by dTDP-glucose 4,6-dehydratase: rmlB (MDUV_33680).
